Lipoprotein biosynthesis (diacylglyceryl transfer) in Methylotenera versatilis 301

Class: Protein modification. Proteins placed by automatic annotation (unreviewed entries).

Member: phosphatidylglycerol--prolipoprotein diacylglyceryl transferase (EC 2.5.1.145). Genes: lgt (M301_0380, D7DLT3)
  L-cysteinyl-[prolipoprotein] + a 1,2-diacyl-sn-glycero-3-phospho-(1'-sn-glycerol) = an S-1,2-diacyl-sn-glyceryl-L-cysteinyl-[prolipoprotein] + sn-glycerol 1-phosphate + H(+) [RHEA:56712]
